Organism: Musa acuminata
Source: MapMan bin assignment (PLAZA 5.0)

Genes assigned to this bin (1):
- Ma03_g13170

MapMan bin: Protein homeostasis > autophagy > initiation complex > multifunctional scaffold component ATG11
Identifier: 19.3.1.3
Parent bin: Protein homeostasis > autophagy > initiation complex
